# Porphyrin metabolism - Woronichinia naegeliana
KEGG pathway wna00860
Organism: Woronichinia naegeliana (Prokaryotes > Bacteria > Cyanobacteriota > Woronichinia)
Derived from the reference map by orthology, which does not show that the pathway is active here.
Only part of this genome's gene assignments is listed here.
Class: Metabolism > Metabolism of cofactors and vitamins

[Heme biosynthesis, plants and bacteria, glutamate => heme (module M00121, complete in this genome)]
1. L-Glutamate => L-Glutamyl-tRNA(Glu). tRNA(Glu) + L-Glutamate + ATP <=> L-Glutamyl-tRNA(Glu) + Diphosphate + AMP (R05578, EC 6.1.1.17). Catalysed by glutamyl-tRNA synthetase: gltX (KA717_31795).
2. L-Glutamyl-tRNA(Glu) => (S)-4-Amino-5-oxopentanoate. L-Glutamyl-tRNA(Glu) + NADPH + H+ <=> (S)-4-Amino-5-oxopentanoate + tRNA(Glu) + NADP+ (R04109, EC 1.2.1.70). Catalysed by glutamyl-tRNA reductase: KA717_29780.
3. (S)-4-Amino-5-oxopentanoate => 5-Aminolevulinate. 5-Aminolevulinate <=> (S)-4-Amino-5-oxopentanoate (R02272, EC 5.4.3.8). Catalysed by glutamate-1-semialdehyde 2,1-aminomutase: hemL (KA717_10475).
4. 5-Aminolevulinate => Porphobilinogen. 2 5-Aminolevulinate <=> Porphobilinogen + 2 H2O (R00036, EC 4.2.1.24). Catalysed by porphobilinogen synthase: hemB (KA717_22845), hemB (KA717_23400).
5. Porphobilinogen => Hydroxymethylbilane. 4 Porphobilinogen + H2O <=> Hydroxymethylbilane + 4 Ammonia (R00084, EC 2.5.1.61). Catalysed by hydroxymethylbilane synthase: hemC (KA717_18650).
6. Hydroxymethylbilane => Uroporphyrinogen III. Hydroxymethylbilane <=> Uroporphyrinogen III + H2O (R03165, EC 4.2.1.75). Catalysed by uroporphyrinogen III methyltransferase / synthase: cobA (KA717_12235).
7. Uroporphyrinogen III => Coproporphyrinogen III. Uroporphyrinogen III <=> Coproporphyrinogen III + 4 CO2 (R03197, EC 4.1.1.37). Catalysed by uroporphyrinogen decarboxylase: hemE (KA717_10915).
8. Coproporphyrinogen III => Protoporphyrinogen IX. Coproporphyrinogen III + Oxygen <=> Protoporphyrinogen IX + 2 CO2 + 2 H2O (R03220, EC 1.3.3.3). Catalysed by coproporphyrinogen III oxidase: hemF (KA717_16890).
9. Protoporphyrinogen IX => Protoporphyrin. Protoporphyrinogen IX + 3 Acceptor <=> Protoporphyrin + 3 Reduced acceptor (R12605, EC 1.3.99.-). Catalysed by protoporphyrinogen IX oxidase: hemJ (KA717_04755).
10. Protoporphyrin => Heme. Protoporphyrin + Fe2+ <=> Heme + 2 H+ (R00310, EC 4.98.1.1). Catalysed by protoporphyrin/coproporphyrin ferrochelatase: hemH (KA717_22285).

[Cobalamin biosynthesis, anaerobic, uroporphyrinogen III => sirohydrochlorin => cobyrinate a,c-diamide (module M00924, partly present)]
1. Uroporphyrinogen III => Precorrin 2. 2 S-Adenosyl-L-methionine + Uroporphyrinogen III <=> 2 S-Adenosyl-L-homocysteine + Precorrin 2 (R03194, EC 2.1.1.107). Catalysed by uroporphyrin-III C-methyltransferase: cobA (KA717_08365); uroporphyrinogen III methyltransferase / synthase: cobA.
2. Precorrin 2 => Sirohydrochlorin. Reaction R03947.
3. Sirohydrochlorin => Cobalt-sirohydrochlorin. Sirohydrochlorin + Cobalt ion <=> Cobalt-sirohydrochlorin + 2 H+ (R05807, EC 4.99.1.3). Catalysed by sirohydrochlorin cobaltochelatase: KA717_33105.
4. Cobalt-sirohydrochlorin => Cobalt-factor III. Cobalt-sirohydrochlorin + S-Adenosyl-L-methionine <=> Cobalt-factor III + S-Adenosyl-L-homocysteine (R05808, EC 2.1.1.151). Catalysed by precorrin-2/cobalt-factor-2 C20-methyltransferase: cobI (KA717_06530).
5. Cobalt-factor III => Cobalt-precorrin 4. S-Adenosyl-L-methionine + Cobalt-factor III + Reduced acceptor <=> S-Adenosyl-L-homocysteine + Cobalt-precorrin 4 + Acceptor (R11580, EC 2.1.1.272). Catalysed by cobalt-precorrin 5A hydrolase / cobalt-factor III methyltransferase / precorrin-3B C17-methyltransferase: cobJ (KA717_26405).
6. Cobalt-precorrin 4 => Cobalt-precorrin 5A. Cobalt-precorrin 4 + S-Adenosyl-L-methionine <=> Cobalt-precorrin 5A + S-Adenosyl-L-homocysteine (R05810, EC 2.1.1.271). Catalysed by precorrin-4/cobalt-precorrin-4 C11-methyltransferase: cobM (KA717_16025).
7. Cobalt-precorrin 5A => Cobalt-precorrin 5B. Cobalt-precorrin 5A + H2O <=> Cobalt-precorrin 5B + Acetaldehyde (R07772, EC 3.7.1.12). Catalysed by cobalt-precorrin 5A hydrolase / cobalt-factor III methyltransferase / precorrin-3B C17-methyltransferase: cobJ.
8. Cobalt-precorrin 5B => Cobalt-precorrin 6. Cobalt-precorrin 5B + S-Adenosyl-L-methionine <=> Cobalt-precorrin 6 + S-Adenosyl-L-homocysteine (R07773, EC 2.1.1.195). Catalysed by cobalt-precorrin-5B (C1)-methyltransferase: cbiD (KA717_10490).
9. Cobalt-precorrin 6 => Cobalt-dihydro-precorrin 6. Cobalt-precorrin 6 + NADH + H+ <=> Cobalt-dihydro-precorrin 6 + NAD+ (R05812, EC 1.3.1.106). Catalysed by precorrin-6A/cobalt-precorrin-6A reductase: KA717_10485.
10. Cobalt-dihydro-precorrin 6 => Cobalt-precorrin 7. Cobalt-dihydro-precorrin 6 + S-Adenosyl-L-methionine <=> Cobalt-precorrin 7 + S-Adenosyl-L-homocysteine + CO2 (R07774, EC 2.1.1.196). Catalysed by precorrin-6B C5,15-methyltransferase / cobalt-precorrin-6B C5,C15-methyltransferase: cbiE (KA717_02680); cobalt-precorrin-6B (C15)-methyltransferase: cbiT (KA717_37135).
11. Cobalt-precorrin 7 => Cobalt-precorrin 8. Cobalt-precorrin 7 + S-Adenosyl-L-methionine <=> Cobalt-precorrin 8 + S-Adenosyl-L-homocysteine (R07775, EC 2.1.1.289). Catalysed by precorrin-6B C5,15-methyltransferase / cobalt-precorrin-6B C5,C15-methyltransferase: cbiE.
12. Cobalt-precorrin 8 <=> Cobyrinate (R05814, EC 5.4.99.60). Catalysed by precorrin-8X/cobalt-precorrin-8 methylmutase: KA717_06535, KA717_25400.
13. Cobyrinate => Cob(II)yrinate a,c diamide. Cobyrinate + 2 L-Glutamine + 2 ATP + 2 H2O <=> Cob(II)yrinate a,c diamide + 2 L-Glutamate + 2 ADP + 2 Orthophosphate (R05815, EC 6.3.5.11). Catalysed by cobyrinic acid a,c-diamide synthase: KA717_10895.

[Cobalamin biosynthesis, cobyrinate a,c-diamide => cobalamin (module M00122, partly present)]
1. Cob(II)yrinate a,c diamide => Adenosyl cobyrinate a,c diamide. 2 ATP + 2 Cob(II)yrinate a,c diamide + [Reduced NADPH---hemoprotein reductase] <=> 2 Triphosphate + 2 Adenosyl cobyrinate a,c diamide + [Oxidized NADPH---hemoprotein reductase] (R12184, EC 2.5.1.17). Catalysed by cob(I)alamin adenosyltransferase: cobO (KA717_08575).
2. Adenosyl cobyrinate a,c diamide => Adenosyl cobyrinate hexaamide. Adenosyl cobyrinate a,c diamide + 4 L-Glutamine + 4 ATP + 4 H2O <=> Adenosyl cobyrinate hexaamide + 4 L-Glutamate + 4 Orthophosphate + 4 ADP (R05225, EC 6.3.5.10). Catalysed by adenosylcobyric acid synthase: cobQ (KA717_00020).
3. Adenosyl cobyrinate hexaamide => Adenosyl cobinamide. ATP + Adenosyl cobyrinate hexaamide + (R)-1-Aminopropan-2-ol <=> ADP + Orthophosphate + Adenosyl cobinamide (R07302, EC 6.3.1.10). Catalysed by adenosylcobinamide-phosphate synthase: cbiB (KA717_30085).
4. Adenosyl cobinamide => Adenosyl cobinamide phosphate. Adenosyl cobinamide + ATP <=> Adenosyl cobinamide phosphate + ADP (R05221, EC 2.7.1.156). Catalysed by adenosylcobinamide kinase / adenosylcobinamide-phosphate guanylyltransferase: cobU (KA717_04870). Alternatively: Adenosyl cobinamide + GTP <=> Adenosyl cobinamide phosphate + GDP (R06558, EC 2.7.1.156). Catalysed by adenosylcobinamide kinase / adenosylcobinamide-phosphate guanylyltransferase: cobU.
Alternative to steps 3-4: Adenosyl cobyrinate hexaamide => Adenosyl cobinamide phosphate. Adenosyl cobyrinate hexaamide + D-1-Aminopropan-2-ol O-phosphate + ATP <=> Adenosyl cobinamide phosphate + ADP + Orthophosphate (R06529, EC 6.3.1.10). Catalysed by adenosylcobinamide-phosphate synthase: cbiB.
5. Adenosyl cobinamide phosphate => Adenosine-GDP-cobinamide. Adenosyl cobinamide phosphate + GTP <=> Adenosine-GDP-cobinamide + Diphosphate (R05222, EC 2.7.7.62). Catalysed by adenosylcobinamide kinase / adenosylcobinamide-phosphate guanylyltransferase: cobU.
6. New starting compound: Dimethylbenzimidazole => N1-(5-Phospho-alpha-D-ribosyl)-5,6-dimethylbenzimidazole. Reaction R04148.
7. N1-(5-Phospho-alpha-D-ribosyl)-5,6-dimethylbenzimidazole => alpha-Ribazole. N1-(5-Phospho-alpha-D-ribosyl)-5,6-dimethylbenzimidazole + H2O <=> alpha-Ribazole + Orthophosphate (R04594, EC 3.1.3.73). Catalysed by alpha-ribazole phosphatase: KA717_02705.
8. Adenosine-GDP-cobinamide + alpha-Ribazole => Cobamide coenzyme. Cobamide coenzyme + GMP <=> Adenosine-GDP-cobinamide + alpha-Ribazole (R05223, EC 2.7.8.26). Catalysed by adenosylcobinamide-GDP ribazoletransferase: cobS (KA717_29650).

[Cobalamin biosynthesis, aerobic, uroporphyrinogen III => precorrin 2 => cobyrinate a,c-diamide (module M00925, partly present)]
1. Uroporphyrinogen III => Precorrin 2. Reaction R03194 (cobA), as in step 1 of module M00924.
2. Precorrin 2 => Precorrin 3A. S-Adenosyl-L-methionine + Precorrin 2 <=> S-Adenosyl-L-homocysteine + Precorrin 3A + H+ (R03948, EC 2.1.1.130). Catalysed by precorrin-2/cobalt-factor-2 C20-methyltransferase: cobI.
3. Precorrin 3A => Precorrin 3B. Reaction R05217.
4. Precorrin 3B => Precorrin 4. S-Adenosyl-L-methionine + Precorrin 3B <=> S-Adenosyl-L-homocysteine + Precorrin 4 (R05180, EC 2.1.1.131). Catalysed by cobalt-precorrin 5A hydrolase / cobalt-factor III methyltransferase / precorrin-3B C17-methyltransferase: cobJ.
5. Precorrin 4 => Precorrin 5. S-Adenosyl-L-methionine + Precorrin 4 <=> S-Adenosyl-L-homocysteine + Precorrin 5 (R05181, EC 2.1.1.133). Catalysed by precorrin-4/cobalt-precorrin-4 C11-methyltransferase: cobM.
6. Precorrin 5 => Precorrin 6X. Reaction R05219.
7. Precorrin 6X => Precorrin 6Y. Precorrin 6Y + NADP+ <=> Precorrin 6X + NADPH + H+ (R05150, EC 1.3.1.54). Catalysed by precorrin-6A/cobalt-precorrin-6A reductase: KA717_10485.
8. Precorrin 6Y => Precorrin 8X. 2 S-Adenosyl-L-methionine + Precorrin 6Y <=> 2 S-Adenosyl-L-homocysteine + Precorrin 8X + CO2 (R05149, EC 2.1.1.132). Catalysed by precorrin-6B C5,15-methyltransferase / cobalt-precorrin-6B C5,C15-methyltransferase: cbiE.
9. Precorrin 8X <=> Hydrogenobyrinate (R05177, EC 5.4.99.61). Catalysed by precorrin-8X/cobalt-precorrin-8 methylmutase: KA717_06535, KA717_25400.
10. Hydrogenobyrinate => Hydrogenobyrinate a,c diamide. Hydrogenobyrinate + 2 L-Glutamine + 2 ATP + 2 H2O <=> Hydrogenobyrinate a,c diamide + 2 Orthophosphate + 2 L-Glutamate + 2 ADP (R05224, EC 6.3.5.9). Catalysed by cobyrinic acid a,c-diamide synthase: KA717_10895.
11. Hydrogenobyrinate a,c diamide => Cob(II)yrinate a,c diamide. Hydrogenobyrinate a,c diamide + Cobalt ion + ATP + H2O <=> Cob(II)yrinate a,c diamide + Orthophosphate + ADP + H+ (R05227, EC 6.6.1.2). Catalysed by cobaltochelatase CobN: cobN (KA717_18625).

[Further reactions]
Coproporphyrin III => Fe-coproporphyrin III. Fe-coproporphyrin III + 2 H+ <=> Coproporphyrin III + Fe2+ (R11329, EC 4.99.1.9). Catalysed by protoporphyrin/coproporphyrin ferrochelatase: hemH.
Cob(I)yrinate a,c diamide => Adenosyl cobyrinate a,c diamide. Cob(I)yrinate a,c diamide + ATP <=> Adenosyl cobyrinate a,c diamide + Triphosphate (R05220, EC 2.5.1.17). Catalysed by cob(I)alamin adenosyltransferase: cobO.
Uroporphyrinogen I => Coproporphyrinogen I. Uroporphyrinogen I <=> Coproporphyrinogen I + 4 CO2 (R04972, EC 4.1.1.37). Catalysed by uroporphyrinogen decarboxylase: hemE.
Protoporphyrin => Magnesium protoporphyrin. ATP + Protoporphyrin + Magnesium cation + H2O <=> ADP + Orthophosphate + Magnesium protoporphyrin + 2 H+ (R03877, EC 6.6.1.1). Catalysed by magnesium chelatase subunit H: KA717_11450; magnesium chelatase subunit D: bchD (KA717_21120); magnesium chelatase subunit I: bchI (KA717_04800).
Magnesium protoporphyrin => Magnesium protoporphyrin monomethyl ester. S-Adenosyl-L-methionine + Magnesium protoporphyrin <=> S-Adenosyl-L-homocysteine + Magnesium protoporphyrin monomethyl ester (R04237, EC 2.1.1.11). Catalysed by magnesium-protoporphyrin O-methyltransferase: bchM (KA717_09005).
Magnesium protoporphyrin monomethyl ester => 13(1)-Hydroxy-magnesium-protoporphyrin IX 13-monomethyl ester. Magnesium protoporphyrin monomethyl ester + NADPH + H+ + Oxygen <=> 13(1)-Hydroxy-magnesium-protoporphyrin IX 13-monomethyl ester + NADP+ + H2O (R06265, EC 1.14.13.81). Catalysed by magnesium-protoporphyrin IX monomethyl ester (oxidative) cyclase: acsF (KA717_40005).
13(1)-Hydroxy-magnesium-protoporphyrin IX 13-monomethyl ester => 13(1)-Oxo-magnesium-protoporphyrin IX 13-monomethyl ester. 13(1)-Hydroxy-magnesium-protoporphyrin IX 13-monomethyl ester + NADPH + H+ + Oxygen <=> 13(1)-Oxo-magnesium-protoporphyrin IX 13-monomethyl ester + NADP+ + 2 H2O (R06266, EC 1.14.13.81). Catalysed by magnesium-protoporphyrin IX monomethyl ester (oxidative) cyclase: acsF.
13(1)-Oxo-magnesium-protoporphyrin IX 13-monomethyl ester => Divinylprotochlorophyllide. 13(1)-Oxo-magnesium-protoporphyrin IX 13-monomethyl ester + NADPH + H+ + Oxygen <=> Divinylprotochlorophyllide + NADP+ + 2 H2O (R06267, EC 1.14.13.81). Catalysed by magnesium-protoporphyrin IX monomethyl ester (oxidative) cyclase: acsF.
Protochlorophyllide => Chlorophyllide. Chlorophyllide + NADP+ <=> Protochlorophyllide + NADPH + H+ (R03845, EC 1.3.1.33). Catalysed by protochlorophyllide reductase: KA717_31385.
Chlorophyllide => Chlorophyll a. Chlorophyllide + Phytyl diphosphate <=> Chlorophyll a + Diphosphate (R06284, EC 2.5.1.62). Catalysed by chlorophyll/bacteriochlorophyll a synthase: chlG (KA717_19185).
Bacteriochlorophyllide b => Geranylgeranyl bacteriochlorophyllide b. Bacteriochlorophyllide b + Geranylgeranyl diphosphate <=> Geranylgeranyl bacteriochlorophyllide b + Diphosphate (R11517, EC 2.5.1.133). Catalysed by chlorophyll/bacteriochlorophyll a synthase: chlG.
Geranylgeranyl bacteriochlorophyllide b => Bacteriochlorophyll b. Geranylgeranyl bacteriochlorophyllide b + 3 NADPH + 3 H+ <=> Bacteriochlorophyll b + 3 NADP+ (R11518, EC 1.3.1.111). Catalysed by geranylgeranyl diphosphate/geranylgeranyl-bacteriochlorophyllide a reductase: chlP (KA717_28720).
Bacteriochlorophyllide a => Geranylgeranyl bacteriochlorophyllide a. Geranylgeranyl diphosphate + Bacteriochlorophyllide a <=> Geranylgeranyl bacteriochlorophyllide a + Diphosphate (R11514, EC 2.5.1.133). Catalysed by chlorophyll/bacteriochlorophyll a synthase: chlG.
Geranylgeranyl bacteriochlorophyllide a => Bacteriochlorophyll a. Bacteriochlorophyll a + 3 NADP+ <=> Geranylgeranyl bacteriochlorophyllide a + 3 NADPH + 3 H+ (R11226, EC 1.3.1.111). Catalysed by geranylgeranyl diphosphate/geranylgeranyl-bacteriochlorophyllide a reductase: chlP.
Chlorophyllide b => Chlorophyll b. Chlorophyllide b + Phytyl diphosphate <=> Chlorophyll b + Diphosphate (R09067, EC 2.5.1.62). Catalysed by chlorophyll/bacteriochlorophyll a synthase: chlG.
Protochlorophyllide => Chlorophyllide. Chlorophyllide + Oxidized ferredoxin + 2 ADP + 2 Orthophosphate <=> Protochlorophyllide + Reduced ferredoxin + 2 ATP + 2 H2O (R06282, EC 1.3.7.7). Catalysed by light-independent protochlorophyllide reductase subunit L: bchL (KA717_03290); light-independent protochlorophyllide reductase subunit N: bchN (KA717_03270); light-independent protochlorophyllide reductase subunit B: KA717_10345.
Divinylprotochlorophyllide => Divinyl chlorophyllide a. Divinyl chlorophyllide a + NADP+ <=> Divinylprotochlorophyllide + NADPH + H+ (R06286, EC 1.3.1.33). Catalysed by protochlorophyllide reductase: KA717_31385.
Divinylprotochlorophyllide => Protochlorophyllide. Protochlorophyllide + 2 Oxidized ferredoxin <=> Divinylprotochlorophyllide + 2 Reduced ferredoxin + 2 H+ (R11519, EC 1.3.7.13). Catalysed by 3,8-divinyl protochlorophyllide a 8-vinyl-reductase (ferredoxin): KA717_07075.
Fe2+ => Fe3+. Oxygen + 4 Fe2+ + 4 H+ <=> 4 Fe3+ + 2 H2O (R00078, EC 1.16.3.1). Catalysed by bacterioferritin: bfr (KA717_13975), bfr (KA717_13980).
Biliverdin => Bilirubin. Bilirubin + NAD+ <=> Biliverdin + NADH + H+ (R02391, EC 1.3.1.24). Catalysed by biliverdin reductase: KA717_27555.
Biliverdin => Bilirubin. Bilirubin + NADP+ <=> Biliverdin + NADPH + H+ (R02393, EC 1.3.1.24). Catalysed by biliverdin reductase: KA717_27555.
Biliverdin => (3Z)-Phycocyanobilin. Biliverdin + 4 Reduced ferredoxin <=> (3Z)-Phycocyanobilin + 4 Oxidized ferredoxin (R05817, EC 1.3.7.5). Catalysed by phycocyanobilin:ferredoxin oxidoreductase: KA717_24920.
Heme => Heme O. Heme + H2O + trans,trans-Farnesyl diphosphate <=> Heme O + Diphosphate (R07411, EC 2.5.1.141). Catalysed by heme o synthase: KA717_31275.
Heme O => Heme A. Heme O + H2O + 2 Acceptor <=> Heme A + 2 Reduced acceptor (R07412, EC 1.17.99.9). Catalysed by heme a synthase: KA717_31280.
Heme => Biliverdin + Fe2+. Heme + 6 Reduced ferredoxin + 3 Oxygen + 6 H+ <=> Biliverdin + Fe2+ + CO + 6 Oxidized ferredoxin + 3 H2O (R11579, EC 1.14.15.20). Catalysed by heme oxygenase (biliverdin-producing, ferredoxin): KA717_31340.
Cob(I)alamin => Cobamide coenzyme. ATP + Cob(I)alamin <=> Triphosphate + Cobamide coenzyme (R01492, EC 2.5.1.17). Catalysed by cob(I)alamin adenosyltransferase: cobO.
Cobinamide => Adenosyl cobinamide. ATP + Cobinamide <=> Triphosphate + Adenosyl cobinamide (R07268, EC 2.5.1.17). Catalysed by cob(I)alamin adenosyltransferase: cobO.

[Modules complete in this genome]
Heme biosynthesis, plants and bacteria, glutamate => heme (M00121)
